Pathway: Homologous recombination - Maridesulfovibrio hydrothermalis
KEGG pathway dhy03440
Organism: Maridesulfovibrio hydrothermalis (Prokaryotes > Bacteria > Thermodesulfobacteriota > Maridesulfovibrio)
Derived from the reference map by orthology, which does not show that the pathway is active here.
Only part of this genome's gene assignments is listed here.
Class: Genetic Information Processing > Replication and repair

[Genes]
pnpA (DESAM_21694): polynucleotide phosphorylase (PNPase) [K00962; EC 2.7.7.8]
ruvC (DESAM_23110): component of RuvABC resolvasome, endonuclease [K01159; EC 3.1.21.10]
dnaC (DESAM_22223): Replicative DNA helicase [K02314; EC 5.6.2.3]
DESAM_22024: DNA primase [K02316; EC 2.7.7.101]
dnaE (DESAM_20362): DNA polymerase III subunit alpha [K02337; EC 2.7.7.7]
DESAM_20785: DNA polymerase III, beta subunit [K02338; EC 2.7.7.7]
DESAM_20256: DNA polymerase III delta [K02340; EC 2.7.7.7]
DESAM_22813: putative DNA polymerase III, delta prime subunit [K02341; EC 2.7.7.7]
DESAM_22575: DNA polymerase III, subunits gamma and tau [K02343; EC 2.7.7.7]
DESAM_21761: DNA topoisomerase type IA central domain protein [K03169; EC 5.6.2.1]
ruvA (DESAM_23109): holliday junction DNA helicase RuvA [K03550]
ruvB (DESAM_23108): Holliday junction DNA helicase, ATP-dependent component [K03551; EC 5.6.2.4]
recA (DESAM_21493): recombination protein RecA [K03553]
recD (DESAM_22572): Helicase, RecD/TraA family [K03581; EC 3.1.11.5]
recO (DESAM_22272): DNA repair protein RecO (recombination protein O) [K03584]
recQ (DESAM_22507): ATP-dependent DNA helicase recQ [K03654; EC 5.6.2.4]
DESAM_22531: UvrD/REP helicase [K03657; EC 5.6.2.4]
DESAM_22194: Primosomal protein N' [K04066; EC 5.6.2.4]
recR (DESAM_22573): recombination protein RecR [K06187]
